Selenocysteinyl-tRNA(Sec) biosynthesis in Cohnella luojiensis

Class: Aminoacyl-tRNA biosynthesis. Proteins placed by automatic annotation (unreviewed entries).

Sub-pathway: L-seryl-tRNA(Sec) from L-serine and tRNA(Sec)
Step 1 of 1: serine--tRNA ligase (EC 6.1.1.11). Genes: serS (E2980_17570, A0A4Y8LRN1)
  tRNA(Ser) + L-serine + ATP = L-seryl-tRNA(Ser) + AMP + diphosphate + H(+) [RHEA:12292]
  tRNA(Sec) + L-serine + ATP = L-seryl-tRNA(Sec) + AMP + diphosphate + H(+) [RHEA:42580]
